Path2Models BMID000000141467: Inositol phosphate metabolism
Organism: Takifugu rubripes
35 reactions and 71 genes.
The model assigns no subsystems; reactions are grouped by the KEGG pathway of their KEGG reaction, so a group may be only a fragment of its pathway. Arrows are two-way because the pipeline did not curate directions.

- glycerone phosphate <-> D-glyceraldehyde 3-phosphate in the intracellular. D-glyceraldehyde-3-phosphate aldose-ketose-isomerase (EC 5.3.1.1), encoded by LOC101068825. KEGG R01015.
- H(+) + H2O + D-glucopyranuronate <-> myo-inositol + dioxygen in the intracellular. myo-Inositol:oxygen oxidoreductase (EC 1.13.99.1), encoded by miox. KEGG R01184.
- H2O + 1D-myo-inositol 4-phosphate(2-) <-> myo-inositol + phosphate in the intracellular. 1D-myo-Inositol 4-phosphate phosphohydrolase (EC 3.1.3.25), encoded by bpnt2 or LOC101065850 or LOC101071990. KEGG R01186.
- H2O + 1D-myo-inositol 3-phosphate(2-) <-> myo-inositol + phosphate in the intracellular. 1D-myo-Inositol 3-phosphate phosphohydrolase (EC 3.1.3.25), encoded by bpnt2 or LOC101065850 or LOC101071990. KEGG R01187.
- H2O + 1D-myo-inositol 1-phosphate(2-) <-> myo-inositol + phosphate in the intracellular. 1D-myo-Inositol 1-phosphate phosphohydrolase (EC 3.1.3.25), encoded by bpnt2 or LOC101065850 or LOC101071990. KEGG R01185.
- H(+) + CMP + a 1-phosphatidyl-1D-myo-inositol <-> myo-inositol + a CDP-diacylglycerol in the intracellular. CDP-diacylglycerol:myo-inositol 3-phosphatidyltransferase (EC 2.7.8.11), encoded by cdipt. KEGG R01802.
- H2O + 1-phosphatidyl-1D-myo-inositol 3,4,5-trisphosphate <-> 1-phosphatidyl-1D-myo-inositol 3,4-bisphosphate + phosphate in the intracellular. Phosphatidylinositol-3,4,5-trisphosphate 3-phosphohydrolase (EC 3.1.3.67, 3.1.3.86), encoded by ptena or inppl1a or inppl1b or inpp5d. KEGG R04513, R09827.
- H(+) + 1-phosphatidyl-1D-myo-inositol 3,4-bisphosphate + ADP <-> ATP + 1-phosphatidyl-1D-myo-inositol 5-phosphate(3-) in the intracellular. ATP:1-phosphatidyl-1D-myo-inositol-5-phosphate 4-phosphotransferase (EC 2.7.1.149), encoded by pip4k2aa or pip4k2ca or LOC101079533. KEGG R05803.
- H(+) + 1-phosphatidyl-1D-myo-inositol 5-phosphate(3-) + ADP <-> ATP + a 1-phosphatidyl-1D-myo-inositol in the intracellular. ATP:1-phosphatidyl-1D-myo-inositol 3-phosphotransferase (EC 2.7.1.137), encoded by pik3c3 or mtm1 or pik3r1 or pik3r2 or pik3r5 or pik3r3b. KEGG R03362.
- H(+) + 1-phosphatidyl-1D-myo-inositol 4-phosphate + ADP <-> ATP + a 1-phosphatidyl-1D-myo-inositol in the intracellular. ATP:1-Phosphatidyl-1D-myo-inositol 4-phosphotransferase (EC 2.7.1.67), encoded by pi4kaa or pi4k2a or pi4k2b or pi4kb. KEGG R03361.
- H2O + 1-phosphatidyl-1D-myo-inositol 5-phosphate(3-) <-> a 1-phosphatidyl-1D-myo-inositol + phosphate in the intracellular. 1-Phosphatidyl-1D-myo-inositol 3-phosphate 3-phosphohydrolase (EC 3.1.3.-, 3.1.3.64), encoded by mtm1 or pik3c3. KEGG R03363.
- H2O + a 1-phosphatidyl-1D-myo-inositol <-> 1,2-diacyl-sn-glycerol + 1D-myo-inositol 1-phosphate(2-) in the intracellular. 1-Phosphatidyl-D-myo-inositol inositolphosphohydrolase (EC 3.1.4.3, 4.6.1.13), encoded by LOC101062629. KEGG R03332.
- H2O + 1-phosphatidyl-1D-myo-inositol 3,4-bisphosphate <-> H(+) + 1D-myo-inositol 1,4,5-trisphosphate + 1,2-diacyl-sn-glycerol in the intracellular. 1-Phosphatidyl-1D-myo-inositol-4,5-bisphosphate inositoltrisphosphohydrolase (EC 3.1.4.11), encoded by plcd1a or plcb1l or plce1 or LOC101066005 or plcg1 or plcg2 or plcb3 or plcb2 or plcd3a or plcd4a or LOC101078575 or plcb4b. KEGG R03435.
- H(+) + 1D-myo-inositol 1,4,5,6-tetrakisphosphate(8-) + ADP <-> 1D-myo-inositol 1,4,5-trisphosphate + ATP in the intracellular. ATP:1D-myo-inositol-1,4,5-trisphosphate 6-phosphotransferase (EC 2.7.1.151), encoded by ipmkb. KEGG R05800.
- H2O + 1D-myo-inositol 1,3,4,5-tetrakisphosphate(8-) <-> 1D-myo-inositol 1,4,5-trisphosphate + phosphate in the intracellular. D-myo-Inositol 1,3,4,5-tetrakisphosphate 3-phosphohydrolase (EC 3.1.3.62), encoded by minpp1a. KEGG R03434.
- H(+) + 1D-myo-inositol 1,3,4,5-tetrakisphosphate(8-) + ADP <-> 1D-myo-inositol 1,4,5-trisphosphate + ATP in the intracellular. ATP:1D-myo-inositol-1,4,5-trisphosphate 3-phosphotransferase (EC 2.7.1.127), encoded by itpka or itpkcb or LOC101066895. KEGG R03433.
- H2O + 1D-myo-inositol 1,4,5-trisphosphate <-> 1D-myo-inositol 1,4-bisphosphate(4-) + phosphate in the intracellular. D-myo-Inositol-1,4,5-trisphosphate 5-phosphohydrolase (EC 3.1.3.56), encoded by inpp5jb or inpp5ja or inpp5a. KEGG R03394.
- 1D-myo-inositol 1,4-bisphosphate(4-) + H2O <-> 1D-myo-inositol 4-phosphate(2-) + phosphate in the intracellular. D-myo-Inositol-1,4-bisphosphate 1-phosphohydrolase (EC 3.1.3.57), encoded by inpp1. KEGG R03393.
- 1D-myo-inositol 1-phosphate(2-) + phosphate <-> D-myo-inositol (2,4) bisphosphate + H2O in the intracellular. D-myo-Inositol-1,3-bisphosphate 3-phosphohydrolase (EC 3.1.3.64), encoded by mtm1. KEGG R03330.
- H(+) + ADP + 1-phosphatidyl-1D-myo-inositol 3,5-bisphosphate <-> ATP + 1-phosphatidyl-1D-myo-inositol 5-phosphate(3-) in the intracellular. ATP:1-phosphatidyl-1D-myo-inositol-3-phosphate 5-phosphotransferase (EC 2.7.1.150), encoded by pikfyve. KEGG R05802.
- H2O + 1-phosphatidyl-1D-myo-inositol 3,4-bisphosphate <-> 1-phosphatidyl-1D-myo-inositol 5-phosphate(3-) + phosphate in the intracellular. 1-phosphatidyl-1D-myo-inositol-3,4-bisphosphate 4-phosphohydrolase (EC 3.1.3.66, 3.1.3.78), encoded by inpp4ab or inpp4b. KEGG R07299, R08981.
- H2O + 1-phosphatidyl-1D-myo-inositol 3,4-bisphosphate <-> 1-phosphatidyl-1D-myo-inositol 4-phosphate + phosphate in the intracellular. Phosphatidyl-myo-inositol-4,5-bisphosphate 4-phosphohydrolase (EC 3.1.3.36, 3.1.3.64), encoded by ocrl or inpp5e or inpp5b or synj1 or pip5k1ab or pip5kl1 or pip5k1ca or pip5k1bb or LOC101075087 or pip5k1ba or mtm1. KEGG R04404, R06875.
- H(+) + 1-phosphatidyl-1D-myo-inositol 3,4-bisphosphate + ADP <-> 1-phosphatidyl-1D-myo-inositol 4-phosphate + ATP in the intracellular. ATP:1-phosphatidyl-1D-myo-inositol-4-phosphate 5-phosphotransferase (EC 2.7.1.154, 2.7.1.68), encoded by pip5k1ab or pip5kl1 or pip5k1ca or pip5k1bb or LOC101075087 or pip5k1ba or pik3c2a or pik3c2g or ocrl or inpp5e or inpp5b or synj1 or pik3r1 or pik3r2 or pik3r5 or pik3r3b. KEGG R03469, R05795.
- H(+) + ADP + 1-phosphatidyl-1D-myo-inositol 3,4,5-trisphosphate <-> 1-phosphatidyl-1D-myo-inositol 3,4-bisphosphate + ATP in the intracellular. ATP:1-phosphatidyl-1D-myo-inositol-4,5-bisphosphate 3-phosphotransferase (EC 2.7.1.153), encoded by LOC101066166 or LOC101067191 or pik3cb or pik3cg or LOC101075343 or pik3cd or pik3r1 or pik3r2 or pik3r5 or pik3r3b. KEGG R04545.
- H2O + 1D-myo-inositol 1,3,4,5-tetrakisphosphate(8-) <-> 1D-myo-inositol 1,3,4-trisphosphate(6-) + phosphate in the intracellular. D-myo-Inositol 1,3,4,5-tetrakisphosphate 5-phosphohydrolase (EC 3.1.3.56), encoded by inpp5jb or inpp5ja or inpp5a. KEGG R03430.
- H(+) + 1D-myo-inositol 1,3,4,5-tetrakisphosphate(8-) + ADP <-> ATP + 1D-myo-inositol 1,3,4-trisphosphate(6-) in the intracellular. ATP:1D-myo-inositol-1,3,4-trisphosphate 5-phosphotransferase (EC 2.7.1.134, 2.7.1.159), encoded by itpk1b. KEGG R03428.
- H(+) + ADP + myo-inositol 1,3,4,6-tetrakisphosphate(8-) <-> ATP + 1D-myo-inositol 1,3,4-trisphosphate(6-) in the intracellular. ATP:1D-myo-inositol-1,3,4-trisphosphate 6-phosphotransferase (EC 2.7.1.127, 2.7.1.134, 2.7.1.159), encoded by itpk1b. KEGG R03429.
- H2O + 1D-myo-inositol 1,3,4-trisphosphate(6-) <-> D-myo-inositol (3,4)-bisphosphate + phosphate in the intracellular. D-myo-Inositol 1,3,4-trisphosphate 1-phosphohydrolase (EC 3.1.3.57), encoded by inpp1. KEGG R03427.
- H2O + D-myo-inositol (3,4)-bisphosphate <-> 1D-myo-inositol 3-phosphate(2-) + phosphate in the intracellular. D-myo-Inositol-3,4-bisphosphate 4-phosphohydrolase (EC 3.1.3.66), encoded by inpp4ab or inpp4b. KEGG R04372.
- beta-D-glucose 6-phosphate(2-) <-> 1D-myo-inositol 3-phosphate(2-) in the intracellular. 1D-myo-inositol-3-phosphate lyase (isomerizing) (EC 5.5.1.4), encoded by LOC101064969. KEGG R07324.
- H(+) + 1D-myo-inositol hexakisphosphate + ADP <-> ATP + myo-inositol 1,3,4,5,6-pentakisphosphate(10-) in the intracellular. ATP:1D-myo-inositol 1,3,4,5,6-pentakisphosphate 2-phosphotransferase (EC 2.7.1.158), encoded by LOC101061368. KEGG R05202.
- H(+) + ADP + myo-inositol 1,3,4,5,6-pentakisphosphate(10-) <-> 1D-myo-inositol 1,4,5,6-tetrakisphosphate(8-) + ATP in the intracellular. ATP:1D-myo-inositol-1,4,5-trisphosphate 6-phosphotransferase (EC 2.7.1.134, 2.7.1.151), encoded by ipmkb. KEGG R05801.
- H(+) + ADP + myo-inositol 1,3,4,5,6-pentakisphosphate(10-) <-> 1D-myo-inositol 3,4,5,6-tetrakisphosphate(8-) + ATP in the intracellular. ATP:1D-myo-inositol-3,4,5,6-tetrakisphosphate 1-phosphotransferase (EC 2.7.1.134, 2.7.1.151), encoded by itpk1b. KEGG R03479.
- CoA + 3-oxopropanoate + NAD(+) <-> NADH(2-) + CO(2) + acetyl-CoA(4-) in the intracellular. 3-Oxopropanoate:NAD+ oxidoreductase (decarboxylating, CoA-acetylating) (EC 1.2.1.-, 1.2.1.18, 1.2.1.27), encoded by LOC101066279 or aldh6a1. KEGG R00705.
- CO(2) + acetyl-CoA(4-) + NADPH <-> CoA + 3-oxopropanoate + NADP(+) in the intracellular. 3-Oxopropanoate:NADP+ oxidoreductase (decarboxylating, CoA-acetylating) (EC 1.2.1.-, 1.2.1.18), encoded by LOC101066279 or aldh6a1. KEGG R00706.

Genes: LOC101068825, miox, LOC101066279, aldh6a1, pip4k2aa, pip4k2ca, LOC101079533, ocrl, inpp5e, inpp5b, synj1, pip5k1ab, pip5kl1, pip5k1ca, pip5k1bb, LOC101075087, pip5k1ba, mtm1, ipmkb, ptena, inppl1a, inppl1b, inpp5d, minpp1a, inpp5jb, inpp5ja, inpp5a, itpka, itpkcb, LOC101066895, itpk1b, inpp1, inpp4ab, inpp4b, LOC101064969, bpnt2, LOC101065850, LOC101071990, pi4kaa, pi4k2a, pi4k2b, pi4kb, pik3c2a, pik3c2g, pik3r1, pik3r2, pik3r5, pik3r3b, pik3c3, plcd1a, plcb1l, plce1, LOC101066005, plcg1, plcg2, plcb3, plcb2, plcd3a, plcd4a, LOC101078575, plcb4b, LOC101062629, LOC101061368, LOC101066166, LOC101067191, pik3cb, pik3cg, LOC101075343, pik3cd, pikfyve, cdipt